Organism: Medicago truncatula
Source: MapMan bin assignment (PLAZA 5.0)

Genes assigned to this bin (4):
Medtr1g086980, Medtr5g016870, Medtr7g055660, Medtr7g109560

MapMan bin: Chromatin organisation > post-translational histone modification > histone lysine methylation > class-I histone methyltransferase activities > PRC2 histone methylation complex > VRN/FIS/EMF core subcomplexes > catalytic component CLF/SWN/MEA
Identifier: 12.3.3.2.1.1.4
Parent bin: Chromatin organisation > post-translational histone modification > histone lysine methylation > class-I histone methyltransferase activities > PRC2 histone methylation complex > VRN/FIS/EMF core subcomplexes
